L-threonine biosynthesis in Paenarthrobacter aurescens TC1

Class: Amino-acid biosynthesis. Proteins placed by automatic annotation (unreviewed entries).

Sub-pathway: L-threonine from L-aspartate
Step 1 of 5: aspartate kinase (EC 2.7.2.4). Genes: ask (AAur_0661, A1R2K3)
  L-aspartate + ATP = 4-phospho-L-aspartate + ADP [RHEA:23776]
Step 2 of 5: aspartate-semialdehyde dehydrogenase (EC 1.2.1.11). Genes: asd (AAur_2995, A1R8Z0)
  L-aspartate 4-semialdehyde + phosphate + NADP(+) = 4-phospho-L-aspartate + NADPH + H(+) [RHEA:24284]
Step 3 of 5: homoserine dehydrogenase (EC 1.1.1.3). Genes: thrA (AAur_2612, A1R7X0)
  L-homoserine + NAD(+) = L-aspartate 4-semialdehyde + NADH + H(+) [RHEA:15757]
  L-homoserine + NADP(+) = L-aspartate 4-semialdehyde + NADPH + H(+) [RHEA:15761]
Step 4 of 5: homoserine kinase (EC 2.7.1.39). Genes: thrB (AAur_2610, A1R7W8)
  L-homoserine + ATP = O-phospho-L-homoserine + ADP + H(+) [RHEA:13985]
Step 5 of 5: threonine synthase (EC 4.2.3.1). Genes: thrC (AAur_2611, A1R7W9)
  O-phospho-L-homoserine + H2O = L-threonine + phosphate [RHEA:10840]
